Pathway: Folate biosynthesis - Robiginitalea biformata
KEGG pathway rbi00790
Organism: Robiginitalea biformata (Prokaryotes > Bacteria > Bacteroidota > Robiginitalea)
Genes are placed on KEGG's reference pathway by orthology. The organism may not use every step.
Class: Metabolism > Metabolism of cofactors and vitamins

Tetrahydrofolate biosynthesis, GTP => THF (module M00126, partly present)
Step 1: GTP => Formamidopyrimidine nucleoside triphosphate. GTP + H2O <=> Formamidopyrimidine nucleoside triphosphate (R00428, EC 3.5.4.16). Catalysed by GTP cyclohydrolase IA: RB2501_02775, RB2501_15379, RB2501_10507, RB2501_04585.
Step 2: Formamidopyrimidine nucleoside triphosphate => 2,5-Diaminopyrimidine nucleoside triphosphate. Formamidopyrimidine nucleoside triphosphate + H2O <=> 2,5-Diaminopyrimidine nucleoside triphosphate + Formate (R05046, EC 3.5.4.16). Catalysed by GTP cyclohydrolase IA: RB2501_02775, RB2501_15379, RB2501_10507, RB2501_04585.
Step 3: 2,5-Diaminopyrimidine nucleoside triphosphate <=> 2,5-Diamino-6-(5'-triphosphoryl-3',4'-trihydroxy-2'-oxopentyl)-amino-4-oxopyrimidine (R05048, EC 3.5.4.16). Catalysed by GTP cyclohydrolase IA: RB2501_02775, RB2501_15379, RB2501_10507, RB2501_04585.
Step 4: 2,5-Diamino-6-(5'-triphosphoryl-3',4'-trihydroxy-2'-oxopentyl)-amino-4-oxopyrimidine => 7,8-Dihydroneopterin 3'-triphosphate. 7,8-Dihydroneopterin 3'-triphosphate + H2O <=> 2,5-Diamino-6-(5'-triphosphoryl-3',4'-trihydroxy-2'-oxopentyl)-amino-4-oxopyrimidine (R04639, EC 3.5.4.16). Catalysed by GTP cyclohydrolase IA: RB2501_02775, RB2501_15379, RB2501_10507, RB2501_04585.
Step 5: 7,8-Dihydroneopterin 3'-triphosphate => Dihydroneopterin phosphate. Reaction R04638. No gene is listed for this step.
Step 6: Dihydroneopterin phosphate => 7,8-Dihydroneopterin. Reaction R04621. No gene is listed for this step.
Step 7: 7,8-Dihydroneopterin => 6-(Hydroxymethyl)-7,8-dihydropterin. 7,8-Dihydroneopterin <=> Glycolaldehyde + 6-(Hydroxymethyl)-7,8-dihydropterin (R03504, EC 4.1.2.25). Catalysed by 7,8-dihydroneopterin aldolase/epimerase/oxygenase: RB2501_06880.
Step 8: 6-(Hydroxymethyl)-7,8-dihydropterin => 6-Hydroxymethyl-7,8-dihydropterin diphosphate. Reaction R03503. No gene is listed for this step.
Step 9: From the product of step 7: 6-(Hydroxymethyl)-7,8-dihydropterin => Dihydropteroate. 6-(Hydroxymethyl)-7,8-dihydropterin + 4-Aminobenzoate <=> Dihydropteroate + H2O (R03066, EC 2.5.1.15). Catalysed by dihydropteroate synthase: RB2501_10602.
Step 10: From the product of step 8: 6-Hydroxymethyl-7,8-dihydropterin diphosphate => Dihydropteroate. 6-Hydroxymethyl-7,8-dihydropterin diphosphate + 4-Aminobenzoate <=> Diphosphate + Dihydropteroate (R03067, EC 2.5.1.15). Catalysed by dihydropteroate synthase: RB2501_10602.
Step 11: Dihydropteroate => Dihydrofolate. ATP + Dihydropteroate + L-Glutamate <=> ADP + Orthophosphate + Dihydrofolate (R02237, EC 6.3.2.12, 6.3.2.17). Catalysed by dihydrofolate synthase / folylpolyglutamate synthase: RB2501_09395.
Step 12: Dihydrofolate <=> Tetrahydrofolate. Tetrahydrofolate + NAD+ <=> Dihydrofolate + NADH + H+ (R00936, EC 1.5.1.3). Catalysed by dihydrofolate reductase: RB2501_03245. Alternatively: Tetrahydrofolate + NADP+ <=> Dihydrofolate + NADPH + H+ (R00939, EC 1.5.1.3). Catalysed by dihydrofolate reductase: RB2501_03245.

PreQ1 biosynthesis, GTP => 7-Aminomethyl-7-deazaguanine (module M00988, partly present)
Step 1: GTP => Formamidopyrimidine nucleoside triphosphate. Reaction R00428 (RB2501_02775, RB2501_15379, RB2501_10507, RB2501_04585), as in step 1 of module M00126.
Step 2: Formamidopyrimidine nucleoside triphosphate => 2,5-Diaminopyrimidine nucleoside triphosphate. Reaction R05046 (RB2501_02775, RB2501_15379, RB2501_10507, RB2501_04585), as in step 2 of module M00126.
Step 3: 2,5-Diaminopyrimidine nucleoside triphosphate => 2,5-Diamino-6-(5'-triphosphoryl-3',4'-trihydroxy-2'-oxopentyl)-amino-4-oxopyrimidine. Reaction R05048 (RB2501_02775, RB2501_15379, RB2501_10507, RB2501_04585), as in step 3 of module M00126.
Step 4: 2,5-Diamino-6-(5'-triphosphoryl-3',4'-trihydroxy-2'-oxopentyl)-amino-4-oxopyrimidine => 7,8-Dihydroneopterin 3'-triphosphate. Reaction R04639 (RB2501_02775, RB2501_15379, RB2501_10507, RB2501_04585), as in step 4 of module M00126.
Step 5: 7,8-Dihydroneopterin 3'-triphosphate => 6-Carboxy-5,6,7,8-tetrahydropterin. 7,8-Dihydroneopterin 3'-triphosphate + H2O <=> 6-Carboxy-5,6,7,8-tetrahydropterin + Acetaldehyde + Triphosphate (R09959, EC 4.1.2.50). Catalysed by 6-pyruvoyltetrahydropterin/6-carboxytetrahydropterin synthase: RB2501_02005, RB2501_07445.
Step 6: 6-Carboxy-5,6,7,8-tetrahydropterin => 7-Carboxy-7-carbaguanine. 6-Carboxy-5,6,7,8-tetrahydropterin <=> 7-Carboxy-7-carbaguanine + Ammonia (R10002, EC 4.3.99.3). Catalysed by 7-carboxy-7-deazaguanine synthase: RB2501_10187.
Step 7: 7-Carboxy-7-carbaguanine => 7-Cyano-7-carbaguanine. Reaction R09978. No gene is listed for this step.
Step 8: 7-Cyano-7-carbaguanine => 7-Aminomethyl-7-carbaguanine. Reaction R07605. No gene is listed for this step.

Molybdenum cofactor biosynthesis, GTP => molybdenum cofactor (module M00880, partly present)
Step 1: GTP => (8S)-3',8-Cyclo-7,8-dihydroguanosine 5'-triphosphate. GTP + S-Adenosyl-L-methionine + Reduced acceptor <=> (8S)-3',8-Cyclo-7,8-dihydroguanosine 5'-triphosphate + 5'-Deoxyadenosine + L-Methionine + Acceptor (R09394, EC 4.1.99.22). Catalysed by GTP 3',8-cyclase: RB2501_14944.
Step 2: (8S)-3',8-Cyclo-7,8-dihydroguanosine 5'-triphosphate => Precursor Z. (8S)-3',8-Cyclo-7,8-dihydroguanosine 5'-triphosphate + H2O <=> Precursor Z + Diphosphate (R11372, EC 4.6.1.17). Catalysed by cyclic pyranopterin monophosphate synthase: RB2501_05275.
Step 3: Precursor Z => Molybdopterin. Precursor Z + 2 Thiocarboxy-[sulfur-carrier protein] <=> Molybdopterin + 2 Sulfur-carrier protein (R09395, EC 2.8.1.12). Catalysed by molybdopterin synthase catalytic subunit: RB2501_05280.
Step 4: Molybdopterin => Adenylated molybdopterin. Reaction R09726. No gene is listed for this step.
Step 5: Adenylated molybdopterin => Molybdoenzyme molybdenum cofactor. Adenylated molybdopterin + Molybdate <=> Molybdoenzyme molybdenum cofactor + AMP + H2O (R09735, EC 2.10.1.1). Catalysed by molybdopterin molybdotransferase: molybdopterin biosynthesis (RB2501_14924).

Further reactions
GTP => 2,5-Diamino-6-(5-phospho-D-ribosylamino)pyrimidin-4(3H)-one. GTP + 4 H2O <=> Formate + 2,5-Diamino-6-(5-phospho-D-ribosylamino)pyrimidin-4(3H)-one + 2 Orthophosphate (R00425, EC 3.5.4.25). Catalysed by 3,4-dihydroxy 2-butanone 4-phosphate synthase / GTP cyclohydrolase II: RB2501_14274.
7,8-Dihydroneopterin 3'-triphosphate => 6-Pyruvoyltetrahydropterin. 7,8-Dihydroneopterin 3'-triphosphate <=> 6-Pyruvoyltetrahydropterin + Triphosphate (R04286, EC 4.2.3.12). Catalysed by 6-pyruvoyltetrahydropterin/6-carboxytetrahydropterin synthase: RB2501_02005, RB2501_07445.
7,8-Dihydroneopterin => 7,8-Dihydroxanthopterin. 7,8-Dihydroneopterin + Oxygen <=> 7,8-Dihydroxanthopterin + Formate + Glycolaldehyde (R11037, EC 1.13.11.81). Catalysed by 7,8-dihydroneopterin aldolase/epimerase/oxygenase: RB2501_06880.
7,8-Dihydroneopterin <=> 7,8-Dihydromonapterin (R11073, EC 5.1.99.8). Catalysed by 7,8-dihydroneopterin aldolase/epimerase/oxygenase: RB2501_06880.
Dihydrofolate <=> Folate. Dihydrofolate + NAD+ <=> Folate + NADH + H+ (R02235, EC 1.5.1.3). Catalysed by dihydrofolate reductase: RB2501_03245.
Folate => Tetrahydrofolate. Tetrahydrofolate + 2 NAD+ <=> Folate + 2 NADH + 2 H+ (R00937, EC 1.5.1.3). Catalysed by dihydrofolate reductase: RB2501_03245.
Tetrahydrofolate <=> THF-L-glutamate. ATP + Tetrahydrofolate + L-Glutamate <=> ADP + Orthophosphate + THF-L-glutamate (R00942, EC 6.3.2.17). Catalysed by dihydrofolate synthase / folylpolyglutamate synthase: RB2501_09395.
Folate => Tetrahydrofolate. Tetrahydrofolate + 2 NADP+ <=> Folate + 2 NADPH + 2 H+ (R00940, EC 1.5.1.3). Catalysed by dihydrofolate reductase: RB2501_03245.
Dihydrofolate <=> Folate. Dihydrofolate + NADP+ <=> Folate + NADPH + H+ (R02236, EC 1.5.1.3). Catalysed by dihydrofolate reductase: RB2501_03245.
Tetrahydrobiopterin => 4a-Hydroxytetrahydrobiopterin. L-Phenylalanine + Tetrahydrobiopterin + Oxygen <=> L-Tyrosine + 4a-Hydroxytetrahydrobiopterin (R07211, EC 1.14.16.1). Catalysed by phenylalanine-4-hydroxylase: RB2501_09225.
4a-Hydroxytetrahydrobiopterin => Dihydrobiopterin. 4a-Hydroxytetrahydrobiopterin <=> Dihydrobiopterin + H2O (R04734, EC 4.2.1.96). Catalysed by 4a-hydroxytetrahydrobiopterin dehydratase: RB2501_12919.
7,8-Dihydrobiopterin => Tetrahydrobiopterin. Tetrahydrobiopterin + NADP+ <=> 7,8-Dihydrobiopterin + NADPH + H+ (R11765, EC 1.5.1.3). Catalysed by dihydrofolate reductase: RB2501_03245.
Molybdoenzyme molybdenum cofactor => Guanylyl molybdenum cofactor. Molybdoenzyme molybdenum cofactor + GTP <=> Guanylyl molybdenum cofactor + Diphosphate (R11581, EC 2.7.7.77). Catalysed by molybdenum cofactor guanylyltransferase: RB2501_14939.
Molybdoenzyme molybdenum cofactor => Cytidylyl molybdenum cofactor. Molybdoenzyme molybdenum cofactor + CTP <=> Cytidylyl molybdenum cofactor + Diphosphate (R11582, EC 2.7.7.76). Catalysed by molybdenum cofactor cytidylyltransferase: RB2501_14914.
Chorismate => 4-Amino-4-deoxychorismate. Chorismate + L-Glutamine <=> 4-Amino-4-deoxychorismate + L-Glutamate (R01716, EC 2.6.1.85). Catalysed by para-aminobenzoate synthetase component I: RB2501_14329.
THF-polyglutamate <=> THF-polyglutamate. ATP + THF-polyglutamate(n) + L-Glutamate <=> ADP + Orthophosphate + THF-polyglutamate(n+1) (R04241, EC 6.3.2.17). Catalysed by dihydrofolate synthase / folylpolyglutamate synthase: RB2501_09395.
